Pectin degradation in Vibrio mimicus

Class: Glycan metabolism. Proteins placed by automatic annotation (unreviewed entries).

Sub-pathway: 2-dehydro-3-deoxy-D-gluconate from pectin
Step 4 of 5: 5-dehydro-4-deoxy-D-glucuronate isomerase (EC 5.3.1.17). Genes: kduI (AL544_001725, A0A2J9VIZ1)
  5-dehydro-4-deoxy-D-glucuronate = 3-deoxy-D-glycero-2,5-hexodiulosonate [RHEA:23896]
